Organism: Oscillibacter hominis. Proteins placed by automatic annotation (unreviewed entries).

Sub-pathway: L-homoserine from L-aspartate
Step 1 of 3: aspartate kinase (EC 2.7.2.4). Genes: H8790_07670 (A0A7G9B1E3), H8790_11465 (A0A7G9B3C2)
  L-aspartate + ATP = 4-phospho-L-aspartate + ADP [RHEA:23776]
Step 3 of 3: homoserine dehydrogenase (EC 1.1.1.3). Genes: H8790_07675 (A0A7G9B1E4)
  L-homoserine + NADP(+) = L-aspartate 4-semialdehyde + NADPH + H(+) [RHEA:15761]

Sub-pathway: O-acetyl-L-homoserine from L-homoserine
Step 1 of 1: homoserine O-acetyltransferase (EC 2.3.1.31). Genes: metA (H8790_08350, A0A7G9B1R9)
  L-homoserine + acetyl-CoA = O-acetyl-L-homoserine + CoA [RHEA:13701]

Pathway: L-methionine biosynthesis via de novo pathway (amino-acid biosynthesis) in Oscillibacter hominis.
